EMBL GEMs Saccharospirillum impatiens DSM 12546: Glycerophospholipid metabolism (part 2 of 2)
Organism: Saccharospirillum impatiens DSM 12546
177 reactions and 24 genes.
The model file names no subsystems; reactions are grouped by the subsystem or pathway that their identifiers have in BiGG, VMH, KEGG or MetaCyc, so a group may be only a fragment of its pathway.

- Glycerol 3-phosphate + NAD+ <=> Dihydroxyacetone phosphate + H+ + NADH in the cytosol. Glycerol-3-phosphate dehydrogenase (NAD) (EC 1.1.1.94), encoded by WP_037340990.1.
- Glycerophosphoserine + H2O => Glycerol 3-phosphate + H+ + L-Serine in the cytosol. Glycerophosphodiester phosphodiesterase (Glycerophosphoserine) (EC 3.1.4.46), encoded by WP_028670910.1 or WP_051208243.1.
- Glycerophosphoglycerol + H2O => Glycerol + Glycerol 3-phosphate + H+ in the cytosol. Glycerophosphodiester phosphodiesterase (Glycerophosphoglycerol) (EC 3.1.4.46), encoded by WP_028670910.1 or WP_037337646.1 or WP_051208243.1.
- Sn-Glycero-3-phospho-1-inositol + H2O => Glycerol 3-phosphate + H+ + Myo-Inositol in the cytosol. Glycerophosphodiester phosphodiesterase (Glycerophosphoinositol) (EC 3.1.4.44), encoded by WP_028670910.1 or WP_051208243.1.
- 2-Acyl-sn-glycero-3-phosphoethanolamine (n-C16:0) + H2O => Sn-Glycero-3-phosphoethanolamine + H+ + Hexadecanoate (n-C16:0) in the cytosol. Lysophospholipase L2 (2-acylglycerophosphoethanolamine, n-C16:0) (EC 3.1.1.5), encoded by WP_028670317.1.
- Sn-Glycero-3-phosphoethanolamine + H2O => Ethanolamine + Glycerol 3-phosphate + H+ in the cytosol. Glycerophosphodiester phosphodiesterase (Glycerophosphoethanolamine) (EC 3.1.4.46), encoded by WP_028670910.1 or WP_037337646.1 or WP_051208243.1.
- 2-Acyl-sn-glycero-3-phosphoethanolamine (n-C18:0) + H2O => Sn-Glycero-3-phosphoethanolamine + H+ + Octadecanoate (n-C18:0) in the cytosol. Lysophospholipase L2 (2-acylglycerophosphoethanolamine, n-C18:0) (EC 3.1.1.5), encoded by WP_028670317.1.
- H2O + Phosphatidylglycerophosphate (didodecanoyl, n-C12:0) => Phosphatidylglycerol (didodecanoyl, n-C12:0) + Phosphate in the periplasm. Phosphatidylglycerol phosphate phosphatase (periplasm, n-C14:0) (EC 3.1.3.27), encoded by WP_028669633.1 or WP_028671129.1.
- 2 Phosphatidylglycerol (didodecanoyl, n-C12:0) <=> Cardiolipin (tetradodecanoyl, n-C12:0) + Glycerol in the periplasm. Cardiolipin synthase (periplasmic, n-C12:0), encoded by WP_028669162.1.
- Cardiolipin (tetradodecanoyl, n-C12:0) + H2O => H+ + 1,2-didodecanoyl-sn-glycerol 3-phosphate + Phosphatidylglycerol (didodecanoyl, n-C12:0) in the periplasm. Cardiolipin hydrolase (periplasm, n-C12:0), no gene assigned.
- H2O + 1,2-didodecanoyl-sn-glycerol 3-phosphate => 1-dodecanoyl-sn-glycerol 3-phosphate + Dodecanoate (n-C12:0) + H+ in the periplasm. Phospholipase A2 (phosphatidate, n-C12:0) (periplasm) (EC 3.1.1.4), encoded by WP_051207748.1.
- 1-dodecanoyl-sn-glycerol 3-phosphate + H2O => Dodecanoate (n-C12:0) + Glycerol 3-phosphate + H+ in the periplasm. Lysophospholipase L1 (2-acylglycerophosphotidate, n-C12:0) (periplasm) (EC 3.1.1.5), encoded by WP_028669288.1 or WP_028670463.1.
- H2O + Phosphatidylglycerol (didodecanoyl, n-C12:0) => 2-Acyl-sn-glycero-3-phosphoglycerol (n-C12:0) + Dodecanoate (n-C12:0) + H+ in the periplasm. Phospholipase A1 (phosphatidylglycerol, n-C12:0) (periplasm), encoded by WP_051207748.1.
- H2O + Phosphatidylglycerol (didodecanoyl, n-C12:0) => 1-Acyl-sn-glycero-3-phosphoglycerol (n-C12:0) + Dodecanoate (n-C12:0) + H+ in the periplasm. Phospholipase A2 (phosphatidylglycerol, n-C12:0) (periplasm), encoded by WP_051207748.1.
- 1-Acyl-sn-glycero-3-phosphoglycerol (n-C12:0) + H2O => Dodecanoate (n-C12:0) + Glycerophosphoglycerol + H+ in the periplasm. Lysophospholipase L1 (2-acylglycerophosphoglycerol, n-C12:0) (periplasm), encoded by WP_028669288.1 or WP_028670463.1.
- 2 Phosphatidylglycerol (ditetradecanoyl, n-C14:0) <=> Cardiolipin (tetratetradecanoyl, n-C14:0) + Glycerol in the periplasm. Cardiolipin synthase (periplasmic, n-C14:0), encoded by WP_028669162.1.
- Cardiolipin (tetratetradecanoyl, n-C14:0) + H2O => H+ + 1,2-ditetradecanoyl-sn-glycerol 3-phosphate + Phosphatidylglycerol (ditetradecanoyl, n-C14:0) in the periplasm. Cardiolipin hydrolase (periplasm, n-C14:0), no gene assigned.
- H2O + 1,2-ditetradecanoyl-sn-glycerol 3-phosphate => 1-tetradecanoyl-sn-glycerol 3-phosphate + H+ + Tetradecanoate (n-C14:0) in the periplasm. Phospholipase A2 (phosphatidate, n-C14:0) (periplasm) (EC 3.1.1.4), encoded by WP_051207748.1.
- 1-tetradecanoyl-sn-glycerol 3-phosphate + H2O => Glycerol 3-phosphate + H+ + Tetradecanoate (n-C14:0) in the periplasm. Lysophospholipase L1 (2-acylglycerophosphotidate, n-C14:0) (periplasm) (EC 3.1.1.5), encoded by WP_028669288.1 or WP_028670463.1.
- H2O + Phosphatidylglycerol (ditetradecanoyl, n-C14:0) => 2-Acyl-sn-glycero-3-phosphoglycerol (n-C14:0) + H+ + Tetradecanoate (n-C14:0) in the periplasm. Phospholipase A1 (phosphatidylglycerol, n-C14:0) (periplasm), encoded by WP_051207748.1.
- H2O + Phosphatidylglycerol (ditetradecanoyl, n-C14:0) => 1-Acyl-sn-glycero-3-phosphoglycerol (n-C14:0) + H+ + Tetradecanoate (n-C14:0) in the periplasm. Phospholipase A2 (phosphatidylglycerol, n-C14:0) (periplasm), encoded by WP_051207748.1.
- 1-Acyl-sn-glycero-3-phosphoglycerol (n-C14:0) + H2O => Glycerophosphoglycerol + H+ + Tetradecanoate (n-C14:0) in the periplasm. Lysophospholipase L1 (2-acylglycerophosphoglycerol, n-C14:0) (periplasm), encoded by WP_028669288.1 or WP_028670463.1.
- 2 Phosphatidylglycerol (ditetradec-7-enoyl, n-C14:1) <=> Cardiolipin (tetratetradec-7-enoyl, n-C14:1) + Glycerol in the periplasm. Cardiolipin synthase (periplasmic, n-C14:1), encoded by WP_028669162.1.
- Cardiolipin (tetratetradec-7-enoyl, n-C14:1) + H2O => H+ + 1,2-ditetradec-7-enoyl-sn-glycerol 3-phosphate + Phosphatidylglycerol (ditetradec-7-enoyl, n-C14:1) in the periplasm. Cardiolipin hydrolase (periplasm, n-C14:1), no gene assigned.
- H2O + 1,2-ditetradec-7-enoyl-sn-glycerol 3-phosphate => 1-tetradec-7-enoyl-sn-glycerol 3-phosphate + H+ + Tetradecenoate (n-C14:1) in the periplasm. Phospholipase A2 (phosphatidate, n-C14:1) (periplasm) (EC 3.1.1.4), encoded by WP_051207748.1.
- 1-tetradec-7-enoyl-sn-glycerol 3-phosphate + H2O => Glycerol 3-phosphate + H+ + Tetradecenoate (n-C14:1) in the periplasm. Lysophospholipase L1 (2-acylglycerophosphotidate, n-C14:1) (periplasm) (EC 3.1.1.5), encoded by WP_028669288.1 or WP_028670463.1.
- H2O + Phosphatidylglycerol (ditetradec-7-enoyl, n-C14:1) => 2-Acyl-sn-glycero-3-phosphoglycerol (n-C14:1) + H+ + Tetradecenoate (n-C14:1) in the periplasm. Phospholipase A1 (phosphatidylglycerol, n-C14:1) (periplasm), encoded by WP_051207748.1.
- H2O + Phosphatidylglycerol (ditetradec-7-enoyl, n-C14:1) => 1-Acyl-sn-glycero-3-phosphoglycerol (n-C14:1) + H+ + Tetradecenoate (n-C14:1) in the periplasm. Phospholipase A2 (phosphatidylglycerol, n-C14:1) (periplasm), encoded by WP_051207748.1.
- 1-Acyl-sn-glycero-3-phosphoglycerol (n-C14:1) + H2O => Glycerophosphoglycerol + H+ + Tetradecenoate (n-C14:1) in the periplasm. Lysophospholipase L1 (2-acylglycerophosphoglycerol, n-C14:1) (periplasm), encoded by WP_028669288.1 or WP_028670463.1.
- 2 Phosphatidylglycerol (dihexadecanoyl, n-C16:0) <=> Cardiolipin (tetrahexadecanoyl, n-C16:0) + Glycerol in the periplasm. Cardiolipin synthase (periplasmic, n-C16:0), encoded by WP_028669162.1.
- Cardiolipin (tetrahexadecanoyl, n-C16:0) + H2O => H+ + 1,2-dihexadecanoyl-sn-glycerol 3-phosphate + Phosphatidylglycerol (dihexadecanoyl, n-C16:0) in the periplasm. Cardiolipin hydrolase (periplasm, n-C16:0), no gene assigned.
- H2O + 1,2-dihexadecanoyl-sn-glycerol 3-phosphate => 1-hexadecanoyl-sn-glycerol 3-phosphate + H+ + Hexadecanoate (n-C16:0) in the periplasm. Phospholipase A2 (phosphatidate, n-C16:0) (periplasm) (EC 3.1.1.4), encoded by WP_051207748.1.
- 1-hexadecanoyl-sn-glycerol 3-phosphate + H2O => Glycerol 3-phosphate + H+ + Hexadecanoate (n-C16:0) in the periplasm. Lysophospholipase L1 (2-acylglycerophosphotidate, n-C16:0) (periplasm) (EC 3.1.1.5), encoded by WP_028669288.1 or WP_028670463.1.
- H2O + Phosphatidylglycerol (dihexadecanoyl, n-C16:0) => 2-Acyl-sn-glycero-3-phosphoglycerol (n-C16:0) + H+ + Hexadecanoate (n-C16:0) in the periplasm. Phospholipase A1 (phosphatidylglycerol, n-C16:0) (periplasm), encoded by WP_051207748.1.
- H2O + Phosphatidylglycerol (dihexadecanoyl, n-C16:0) => 1-Acyl-sn-glycero-3-phosphoglycerol (n-C16:0) + H+ + Hexadecanoate (n-C16:0) in the periplasm. Phospholipase A2 (phosphatidylglycerol, n-C16:0) (periplasm), encoded by WP_051207748.1.
- 1-Acyl-sn-glycero-3-phosphoglycerol (n-C16:0) + H2O => Glycerophosphoglycerol + H+ + Hexadecanoate (n-C16:0) in the periplasm. Lysophospholipase L1 (2-acylglycerophosphoglycerol, n-C16:0) (periplasm), encoded by WP_028669288.1 or WP_028670463.1.
- 2 Phosphatidylglycerol (dihexadec-9-enoyl, n-C16:1) <=> Cardiolipin (tetrahexadec-9-enoyl, n-C16:1) + Glycerol in the periplasm. Cardiolipin synthase (periplasmic, n-C16:1), encoded by WP_028669162.1.
- Cardiolipin (tetrahexadec-9-enoyl, n-C16:1) + H2O => H+ + 1,2-dihexadec-9-enoyl-sn-glycerol 3-phosphate + Phosphatidylglycerol (dihexadec-9-enoyl, n-C16:1) in the periplasm. Cardiolipin hydrolase (periplasm, n-C16:1), no gene assigned.
- H2O + 1,2-dihexadec-9-enoyl-sn-glycerol 3-phosphate => 1-hexadec-9-enoyl-sn-glycerol 3-phosphate + H+ + Hexadecenoate (n-C16:1) in the periplasm. Phospholipase A2 (phosphatidate, n-C16:1) (periplasm), encoded by WP_051207748.1.
- 1-hexadec-9-enoyl-sn-glycerol 3-phosphate + H2O => Glycerol 3-phosphate + H+ + Hexadecenoate (n-C16:1) in the periplasm. Lysophospholipase L1 (2-acylglycerophosphotidate, n-C16:1) (periplasm), encoded by WP_028669288.1 or WP_028670463.1.
- H2O + Phosphatidylglycerol (dihexadec-9-enoyl, n-C16:1) => 2-Acyl-sn-glycero-3-phosphoglycerol (n-C16:1) + H+ + Hexadecenoate (n-C16:1) in the periplasm. Phospholipase A1 (phosphatidylglycerol, n-C16:1) (periplasm), encoded by WP_051207748.1.
- H2O + Phosphatidylglycerol (dihexadec-9-enoyl, n-C16:1) => 1-Acyl-sn-glycero-3-phosphoglycerol (n-C16:1) + H+ + Hexadecenoate (n-C16:1) in the periplasm. Phospholipase A2 (phosphatidylglycerol, n-C16:1) (periplasm), encoded by WP_051207748.1.
- 1-Acyl-sn-glycero-3-phosphoglycerol (n-C16:1) + H2O => Glycerophosphoglycerol + H+ + Hexadecenoate (n-C16:1) in the periplasm. Lysophospholipase L1 (2-acylglycerophosphoglycerol, n-C16:1) (periplasm), encoded by WP_028669288.1 or WP_028670463.1.
- 2 Phosphatidylglycerol (dioctadecanoyl, n-C18:0) <=> Cardiolipin (tetraoctadecanoyl, n-C18:0) + Glycerol in the periplasm. Cardiolipin synthase (periplasmic, n-C18:0), encoded by WP_028669162.1.
- Cardiolipin (tetraoctadecanoyl, n-C18:0) + H2O => H+ + 1,2-dioctadecanoyl-sn-glycerol 3-phosphate + Phosphatidylglycerol (dioctadecanoyl, n-C18:0) in the periplasm. Cardiolipin hydrolase (periplasm, n-C18:0), no gene assigned.
- H2O + 1,2-dioctadecanoyl-sn-glycerol 3-phosphate => 1-octadecanoyl-sn-glycerol 3-phosphate + H+ + Octadecanoate (n-C18:0) in the periplasm. Phospholipase A2 (phosphatidate, n-C18:0) (periplasm) (EC 3.1.1.4), encoded by WP_051207748.1.
- 1-octadecanoyl-sn-glycerol 3-phosphate + H2O => Glycerol 3-phosphate + H+ + Octadecanoate (n-C18:0) in the periplasm. Lysophospholipase L1 (2-acylglycerophosphotidate, n-C18:0) (periplasm) (EC 3.1.1.5), encoded by WP_028669288.1 or WP_028670463.1.
- H2O + Phosphatidylglycerol (dioctadecanoyl, n-C18:0) => 2-Acyl-sn-glycero-3-phosphoglycerol (n-C18:0) + H+ + Octadecanoate (n-C18:0) in the periplasm. Phospholipase A1 (phosphatidylglycerol, n-C18:0) (periplasm), encoded by WP_051207748.1.
- H2O + Phosphatidylglycerol (dioctadecanoyl, n-C18:0) => 1-Acyl-sn-glycero-3-phosphoglycerol (n-C18:0) + H+ + Octadecanoate (n-C18:0) in the periplasm. Phospholipase A2 (phosphatidylglycerol, n-C18:0) (periplasm), encoded by WP_051207748.1.
- 1-Acyl-sn-glycero-3-phosphoglycerol (n-C18:0) + H2O => Glycerophosphoglycerol + H+ + Octadecanoate (n-C18:0) in the periplasm. Lysophospholipase L1 (2-acylglycerophosphoglycerol, n-C18:0) (periplasm), encoded by WP_028669288.1 or WP_028670463.1.
- 2 Phosphatidylglycerol (dioctadec-11-enoyl, n-C18:1) <=> Cardiolipin (tetraoctadec-11-enoyl, n-C18:1) + Glycerol in the periplasm. Cardiolipin synthase (periplasmic, n-C18:1), encoded by WP_028669162.1.
- Cardiolipin (tetraoctadec-11-enoyl, n-C18:1) + H2O => H+ + 1,2-dioctadec-11-enoyl-sn-glycerol 3-phosphate + Phosphatidylglycerol (dioctadec-11-enoyl, n-C18:1) in the periplasm. Cardiolipin hydrolase (periplasm, n-C18:1), no gene assigned.
- H2O + 1,2-dioctadec-11-enoyl-sn-glycerol 3-phosphate => 1-octadec-11-enoyl-sn-glycerol 3-phosphate + H+ + Octadecenoate (n-C18:1) in the periplasm. Phospholipase A2 (phosphatidate, n-C18:1) (periplasm), encoded by WP_051207748.1.
- 1-octadec-11-enoyl-sn-glycerol 3-phosphate + H2O => Glycerol 3-phosphate + H+ + Octadecenoate (n-C18:1) in the periplasm. Lysophospholipase L1 (2-acylglycerophosphotidate, n-C18:1) (periplasm), encoded by WP_028669288.1 or WP_028670463.1.
- H2O + Phosphatidylglycerol (dioctadec-11-enoyl, n-C18:1) => 2-Acyl-sn-glycero-3-phosphoglycerol (n-C18:1) + H+ + Octadecenoate (n-C18:1) in the periplasm. Phospholipase A1 (phosphatidylglycerol, n-C18:1) (periplasm), encoded by WP_051207748.1.
- H2O + Phosphatidylglycerol (dioctadec-11-enoyl, n-C18:1) => 1-Acyl-sn-glycero-3-phosphoglycerol (n-C18:1) + H+ + Octadecenoate (n-C18:1) in the periplasm. Phospholipase A2 (phosphatidylglycerol, n-C18:1) (periplasm), encoded by WP_051207748.1.
- 1-Acyl-sn-glycero-3-phosphoglycerol (n-C18:1) + H2O => Glycerophosphoglycerol + H+ + Octadecenoate (n-C18:1) in the periplasm. Lysophospholipase L1 (2-acylglycerophosphoglycerol, n-C18:1) (periplasm), encoded by WP_028669288.1 or WP_028670463.1.
- H2O + Phosphatidylglycerophosphate (ditetradecanoyl, n-C14:0) => Phosphatidylglycerol (ditetradecanoyl, n-C14:0) + Phosphate in the periplasm. Phosphatidylglycerol phosphate phosphatase (periplasm, n-C14:0), encoded by WP_028669633.1 or WP_028671129.1.
- H2O + Phosphatidylglycerophosphate (ditetradec-7-enoyl, n-C14:1) => Phosphatidylglycerol (ditetradec-7-enoyl, n-C14:1) + Phosphate in the periplasm. Phosphatidylglycerol phosphate phosphatase (periplasm, n-C14:1), encoded by WP_028669633.1 or WP_028671129.1.
- H2O + Phosphatidylglycerophosphate (dihexadecanoyl, n-C16:0) => Phosphatidylglycerol (dihexadecanoyl, n-C16:0) + Phosphate in the periplasm. Phosphatidylglycerol phosphate phosphatase (periplasm, n-C16:0) (EC 3.1.3.27), encoded by WP_028669633.1 or WP_028671129.1.
- H2O + Phosphatidylglycerophosphate (dihexadec-9-enoyl, n-C16:1) => Phosphatidylglycerol (dihexadec-9-enoyl, n-C16:1) + Phosphate in the periplasm. Phosphatidylglycerol phosphate phosphatase (periplasm, n-C16:1) (EC 3.1.3.27), encoded by WP_028669633.1 or WP_028671129.1.
- H2O + Phosphatidylglycerophosphate (dioctadecanoyl, n-C18:0) => Phosphatidylglycerol (dioctadecanoyl, n-C18:0) + Phosphate in the periplasm. Phosphatidylglycerol phosphate phosphatase (periplasm, n-C18:0) (EC 3.1.3.27), encoded by WP_028669633.1 or WP_028671129.1.
- H2O + Phosphatidylglycerophosphate (dioctadec-11-enoyl, n-C18:1) => Phosphatidylglycerol (dioctadec-11-enoyl, n-C18:1) + Phosphate in the periplasm. Phosphatidylglycerol phosphate phosphatase (periplasm, n-C18:1) (EC 3.1.3.27), encoded by WP_028669633.1 or WP_028671129.1.
- H2O + Phosphatidylethanolamine (didodecanoyl, n-C12:0) => 2-Acyl-sn-glycero-3-phosphoethanolamine (n-C12:0) + Dodecanoate (n-C12:0) + H+ in the periplasm. Phospholipase A1 (phosphatidylethanolamine, n-C12:0) (periplasm), encoded by WP_051207748.1.
- H2O + Phosphatidylethanolamine (ditetradecanoyl, n-C14:0) => 2-Acyl-sn-glycero-3-phosphoethanolamine (n-C14:0) + H+ + Tetradecanoate (n-C14:0) in the periplasm. Phospholipase A1 (phosphatidylethanolamine, n-C14:0) (periplasm), encoded by WP_051207748.1.
- H2O + Phosphatidylethanolamine (ditetradec-7-enoyl, n-C14:1) => 2-Acyl-sn-glycero-3-phosphoethanolamine (n-C14:1) + H+ + Tetradecenoate (n-C14:1) in the periplasm. Phospholipase A1 (phosphatidylethanolamine, n-C14:1) (periplasm), encoded by WP_051207748.1.
- H2O + Phosphatidylethanolamine (dihexadecanoyl, n-C16:0) => 2-Acyl-sn-glycero-3-phosphoethanolamine (n-C16:0) + H+ + Hexadecanoate (n-C16:0) in the periplasm. Phospholipase A1 (phosphatidylethanolamine, n-C16:0) (periplasm) (EC 3.1.1.32), encoded by WP_051207748.1.
- H2O + Phosphatidylethanolamine (dihexadec-9enoyl, n-C16:1) => 2-Acyl-sn-glycero-3-phosphoethanolamine (n-C16:1) + H+ + Hexadecenoate (n-C16:1) in the periplasm. Phospholipase A1 (phosphatidylethanolamine, n-C16:1) (periplasm), encoded by WP_051207748.1.
- H2O + Phosphatidylethanolamine (dioctadecanoyl, n-C18:0) => 2-Acyl-sn-glycero-3-phosphoethanolamine (n-C18:0) + H+ + Octadecanoate (n-C18:0) in the periplasm. Phospholipase A1 (phosphatidylethanolamine, n-C18:0) (periplasm) (EC 3.1.1.32), encoded by WP_051207748.1.
- H2O + Phosphatidylethanolamine (dioctadec-11-enoyl, n-C18:1) => 2-Acyl-sn-glycero-3-phosphoethanolamine (n-C18:1) + H+ + Octadecenoate (n-C18:1) in the periplasm. Phospholipase A1 (phosphatidylethanolamine, n-C18:1) (periplasm), encoded by WP_051207748.1.
- H2O + Phosphatidylethanolamine (didodecanoyl, n-C12:0) => 1-Acyl-sn-glycero-3-phosphoethanolamine (n-C12:0) + Dodecanoate (n-C12:0) + H+ in the periplasm. Phospholipase A2 (phosphatidylethanolamine, n-C12:0) (periplasm), encoded by WP_051207748.1.
- 1-Acyl-sn-glycero-3-phosphoethanolamine (n-C12:0) + H2O => Dodecanoate (n-C12:0) + Sn-Glycero-3-phosphoethanolamine + H+ in the periplasm. Lysophospholipase L1 (2-acylglycerophosphoethanolamine, n-C12:0) (periplasm), encoded by WP_028669288.1 or WP_028670463.1.
- H2O + Phosphatidylethanolamine (ditetradecanoyl, n-C14:0) => 1-Acyl-sn-glycero-3-phosphoethanolamine (n-C14:0) + H+ + Tetradecanoate (n-C14:0) in the periplasm. Phospholipase A2 (phosphatidylethanolamine, n-C14:0) (periplasm), encoded by WP_051207748.1.
- 1-Acyl-sn-glycero-3-phosphoethanolamine (n-C14:0) + H2O => Sn-Glycero-3-phosphoethanolamine + H+ + Tetradecanoate (n-C14:0) in the periplasm. Lysophospholipase L1 (2-acylglycerophosphoethanolamine, n-C14:0) (periplasm), encoded by WP_028669288.1 or WP_028670463.1.
- H2O + Phosphatidylethanolamine (ditetradec-7-enoyl, n-C14:1) => 1-Acyl-sn-glycero-3-phosphoethanolamine (n-C14:1) + H+ + Tetradecenoate (n-C14:1) in the periplasm. Phospholipase A2 (phosphatidylethanolamine, n-C14:1) (periplasm), encoded by WP_051207748.1.
- 1-Acyl-sn-glycero-3-phosphoethanolamine (n-C14:1) + H2O => Sn-Glycero-3-phosphoethanolamine + H+ + Tetradecenoate (n-C14:1) in the periplasm. Lysophospholipase L1 (2-acylglycerophosphoethanolamine, n-C14:1) (periplasm), encoded by WP_028669288.1 or WP_028670463.1.
- H2O + Phosphatidylethanolamine (dihexadecanoyl, n-C16:0) => 1-Acyl-sn-glycero-3-phosphoethanolamine (n-C16:0) + H+ + Hexadecanoate (n-C16:0) in the periplasm. Phospholipase A2 (phosphatidylethanolamine, n-C16:0) (periplasm), encoded by WP_051207748.1.
- 1-Acyl-sn-glycero-3-phosphoethanolamine (n-C16:0) + H2O => Sn-Glycero-3-phosphoethanolamine + H+ + Hexadecanoate (n-C16:0) in the periplasm. Lysophospholipase L1 (2-acylglycerophosphoethanolamine, n-C16:0) (periplasm), encoded by WP_028669288.1 or WP_028670463.1.
- H2O + Phosphatidylethanolamine (dihexadec-9enoyl, n-C16:1) => 1-Acyl-sn-glycero-3-phosphoethanolamine (n-C16:1) + H+ + Hexadecenoate (n-C16:1) in the periplasm. Phospholipase A2 (phosphatidylethanolamine, n-C16:1) (periplasm), encoded by WP_051207748.1.
- 1-Acyl-sn-glycero-3-phosphoethanolamine (n-C16:1) + H2O => Sn-Glycero-3-phosphoethanolamine + H+ + Hexadecenoate (n-C16:1) in the periplasm. Lysophospholipase L1 (2-acylglycerophosphoethanolamine, n-C16:1) (periplasm), encoded by WP_028669288.1 or WP_028670463.1.
- H2O + Phosphatidylethanolamine (dioctadecanoyl, n-C18:0) => 1-Acyl-sn-glycero-3-phosphoethanolamine (n-C18:0) + H+ + Octadecanoate (n-C18:0) in the periplasm. Phospholipase A2 (phosphatidylethanolamine, n-C18:0) (periplasm), encoded by WP_051207748.1.
- 1-Acyl-sn-glycero-3-phosphoethanolamine (n-C18:0) + H2O => Sn-Glycero-3-phosphoethanolamine + H+ + Octadecanoate (n-C18:0) in the periplasm. Lysophospholipase L1 (2-acylglycerophosphoethanolamine, n-C18:0) (periplasm), encoded by WP_028669288.1 or WP_028670463.1.
- H2O + Phosphatidylethanolamine (dioctadec-11-enoyl, n-C18:1) => 1-Acyl-sn-glycero-3-phosphoethanolamine (n-C18:1) + H+ + Octadecenoate (n-C18:1) in the periplasm. Phospholipase A2 (phosphatidylethanolamine, n-C18:1) (periplasm), encoded by WP_051207748.1.
- 1-Acyl-sn-glycero-3-phosphoethanolamine (n-C18:1) + H2O => Sn-Glycero-3-phosphoethanolamine + H+ + Octadecenoate (n-C18:1) in the periplasm. Lysophospholipase L1 (2-acylglycerophosphoethanolamine, n-C18:1) (periplasm), encoded by WP_028669288.1 or WP_028670463.1.
- 5 H+ + 3 NADH + Sulfite => 3 H2O + Hydrogen sulfide + 3 NAD+ in the cytosol. Sulfite reductase, no gene assigned.